Pathway: Glycine, serine and threonine metabolism - Zhouia spongiae
KEGG pathway zsp00260
Organism: Zhouia spongiae (Prokaryotes > Bacteria > Bacteroidota > Zhouia)
Genes are placed on KEGG's reference pathway by orthology. The organism may not use every step.
Class: Metabolism > Amino acid metabolism

## Threonine biosynthesis, aspartate => homoserine => threonine (module M00018, complete in this genome)
1) L-Aspartate => 4-Phospho-L-aspartate. ATP + L-Aspartate <=> ADP + 4-Phospho-L-aspartate (R00480, EC 2.7.2.4). Catalysed by aspartate kinase: MQE36_06675; bifunctional aspartokinase / homoserine dehydrogenase 1: thrA (MQE36_02010), thrA (MQE36_16380).
2) 4-Phospho-L-aspartate => L-Aspartate 4-semialdehyde. L-Aspartate 4-semialdehyde + Orthophosphate + NADP+ <=> 4-Phospho-L-aspartate + NADPH + H+ (R02291, EC 1.2.1.11). Catalysed by aspartate-semialdehyde dehydrogenase: MQE36_05940.
3) L-Aspartate 4-semialdehyde <=> L-Homoserine. L-Homoserine + NAD+ <=> L-Aspartate 4-semialdehyde + NADH + H+ (R01773, EC 1.1.1.3). Catalysed by bifunctional aspartokinase / homoserine dehydrogenase 1: thrA. Alternatively: L-Homoserine + NADP+ <=> L-Aspartate 4-semialdehyde + NADPH + H+ (R01775, EC 1.1.1.3). Catalysed by bifunctional aspartokinase / homoserine dehydrogenase 1: thrA.
4) L-Homoserine => O-Phospho-L-homoserine. ATP + L-Homoserine <=> ADP + O-Phospho-L-homoserine (R01771, EC 2.7.1.39). Catalysed by homoserine kinase: MQE36_16385.
5) O-Phospho-L-homoserine => L-Threonine. O-Phospho-L-homoserine + H2O <=> L-Threonine + Orthophosphate (R01466, EC 4.2.3.1). Catalysed by threonine synthase: thrC (MQE36_16390).

## Glycine cleavage system (module M00621, complete in this genome)
1) Glycine + Lipoylprotein <=> [Protein]-S8-aminomethyldihydrolipoyllysine + CO2 (R03425, EC 1.4.4.2). Catalysed by glycine cleavage system P protein (glycine dehydrogenase): gcvP (MQE36_08555).
2) [Protein]-S8-aminomethyldihydrolipoyllysine + Tetrahydrofolate <=> Dihydrolipoylprotein + 5,10-Methylenetetrahydrofolate + Ammonia (R04125, EC 2.1.2.10). Catalysed by glycine cleavage system T protein (aminomethyltransferase): gcvT (MQE36_16400).
3) Dihydrolipoylprotein => Lipoylprotein. Dihydrolipoylprotein + NAD+ <=> Lipoylprotein + NADH + H+ (R03815, EC 1.8.1.4). Catalysed by dihydrolipoyl dehydrogenase: lpdA (MQE36_15490), lpdA (MQE36_16625).
4) From the substrate of step 2: Glycine + Tetrahydrofolate => Ammonia + 5,10-Methylenetetrahydrofolate. Glycine + Tetrahydrofolate + NAD+ <=> 5,10-Methylenetetrahydrofolate + Ammonia + CO2 + NADH + H+ (R01221, EC 1.4.1.27). Catalysed by glycine cleavage system P protein (glycine dehydrogenase): gcvP; dihydrolipoyl dehydrogenase: lpdA; glycine cleavage system T protein (aminomethyltransferase): gcvT; glycine cleavage system H protein: gcvH (MQE36_02675).

## Serine biosynthesis, glycerate-3P => serine (module M00020, partly present)
1) 3-Phospho-D-glycerate <=> 3-Phosphonooxypyruvate. 3-Phospho-D-glycerate + NAD+ <=> 3-Phosphonooxypyruvate + NADH + H+ (R01513, EC 1.1.1.95). Catalysed by D-3-phosphoglycerate dehydrogenase / 2-oxoglutarate reductase: MQE36_06645, MQE36_13615.
2) 3-Phosphonooxypyruvate <=> O-Phospho-L-serine. O-Phospho-L-serine + 2-Oxoglutarate <=> 3-Phosphonooxypyruvate + L-Glutamate (R04173, EC 2.6.1.52). Catalysed by phosphoserine aminotransferase: serC (MQE36_13610).
3) O-Phospho-L-serine => L-Serine. Reaction R00582. No gene is listed for this step.

## Further reactions
- Glycine <=> L-Serine. 5,10-Methylenetetrahydrofolate + Glycine + H2O <=> Tetrahydrofolate + L-Serine (R00945, EC 2.1.2.1). Catalysed by glycine hydroxymethyltransferase: MQE36_14075.
- L-Serine => Pyruvate. L-Serine <=> Pyruvate + Ammonia (R00220, EC 4.3.1.17, 4.3.1.19). Catalysed by L-serine dehydratase: MQE36_12710; threonine dehydratase: ilvA (MQE36_14330).
- L-Serine + L-Homocysteine => L-Cystathionine. L-Serine + L-Homocysteine <=> L-Cystathionine + H2O (R01290, EC 4.2.1.22). Catalysed by cystathionine beta-synthase: MQE36_13005, MQE36_14990.
- L-Threonine <=> Glycine. L-Threonine <=> Glycine + Acetaldehyde (R00751, EC 4.1.2.48). Catalysed by threonine aldolase: MQE36_12985, MQE36_13295.
- Glycine <=> L-2-Amino-3-oxobutanoic acid. Acetyl-CoA + Glycine <=> CoA + L-2-Amino-3-oxobutanoic acid (R00371, EC 2.3.1.29). Catalysed by glycine C-acetyltransferase: kbl (MQE36_06190), MQE36_13010.
- Glycine <=> L-Allothreonine. L-Allothreonine <=> Glycine + Acetaldehyde (R06171, EC 4.1.2.48). Catalysed by threonine aldolase: MQE36_12985, MQE36_13295.
- L-Threonine => 2-Oxobutanoate. L-Threonine <=> 2-Oxobutanoate + Ammonia (R00996, EC 4.3.1.19). Catalysed by threonine dehydratase: ilvA.
- L-Serine => L-Cysteine. L-Serine + Hydrogen sulfide <=> L-Cysteine + H2O (R00891, EC 4.2.1.22). Catalysed by cystathionine beta-synthase: MQE36_13005, MQE36_14990.
- L-Serine => Phosphatidylserine. CDP-diacylglycerol + L-Serine <=> CMP + Phosphatidylserine (R01800, EC 2.7.8.8). Catalysed by CDP-diacylglycerol---serine O-phosphatidyltransferase: MQE36_10960.
- L-Serine => L-Tryptophan. L-Serine + Indoleglycerol phosphate <=> L-Tryptophan + D-Glyceraldehyde 3-phosphate + H2O (R02722, EC 4.2.1.20). Catalysed by tryptophan synthase alpha chain: trpA (MQE36_01115); tryptophan synthase beta chain: trpB (MQE36_01110).
- 2-Phospho-D-glycerate <=> 3-Phospho-D-glycerate (R01518, EC 5.4.2.12). Catalysed by 2,3-bisphosphoglycerate-independent phosphoglycerate mutase: gpmI (MQE36_09630).

## Modules complete in this genome
- Threonine biosynthesis, aspartate => homoserine => threonine (M00018)
- Glycine cleavage system (M00621)
